Glycerophospholipid metabolism in Thermotomaculum hydrothermale

Class: Membrane lipid metabolism. Proteins placed by automatic annotation (unreviewed entries).

Member: glycerol-3-phosphate dehydrogenase [NAD(P)(+)] (EC 1.1.1.94); glycerol-3-phosphate dehydrogenase (NAD(+)) (EC 1.1.1.8). Genes: gpsA (TTHT_0391, A0A7R6PMU7)
  sn-glycerol 3-phosphate + NAD(+) = dihydroxyacetone phosphate + NADH + H(+) [RHEA:11092]
  sn-glycerol 3-phosphate + NADP(+) = dihydroxyacetone phosphate + NADPH + H(+) [RHEA:11096]
